Heme O biosynthesis in Paenibacillus algicola

Class: Porphyrin-containing compound metabolism. Proteins placed by automatic annotation (unreviewed entries).

Sub-pathway: heme O from protoheme
Step 1 of 1: heme o synthase (EC 2.5.1.141). Genes: ctaB (E6C60_0584, A0A4P8XFT2)
  heme b + (2E,6E)-farnesyl diphosphate + H2O = Fe(II)-heme o + diphosphate [RHEA:28070]
